EMBL GEMs Calothrix rhizosoleniae SC01: Lipids
Organism: Calothrix rhizosoleniae SC01
4 reactions and 3 genes.
The model file names no subsystems; reactions are grouped by the subsystem or pathway that their identifiers have in BiGG, VMH, KEGG or MetaCyc, so a group may be only a fragment of its pathway.

1. Acetyl CoA C acyltransferase  decanoyl CoA, EC 2.3.1.16
   Acetyl-CoA + Decanoyl CoA ⇌ 3-Oxododecanoyl-CoA + Coenzyme A  (cytosol)
   Genes: WP_088241762.1

2. Acyl CoA dehydrogenase  2 methylbutnoyl CoA, EC 1.3.99.2
   O2 + 2 2-Methylbutanoyl-CoA → 2 H2O + 2 Trans-2-Methylbut-2-enoyl-CoA  (cytosol)

3. Acyl CoA dehydrogenase  decanoyl CoA, EC 1.1.1, 1.3.99.3
   Nicotinamide adenine dinucleotide + Decanoyl CoA ⇌ Trans-Dec-2-enoyl-CoA + H+ + Nicotinamide adenine dinucleotide - reduced  (cytosol)

4. B-ketoacyl synthetase (n-C14:0), EC 2.3.1.41
   Acetyl-CoA + 17 H+ + 6 Malonyl-CoA + 12 Nicotinamide adenine dinucleotide phosphate - reduced → 6 CO2 + 7 Coenzyme A + 5 H2O + 12 Nicotinamide adenine dinucleotide phosphate + Tetradecanoate (n-C14:0)  (cytosol)
   Genes: WP_088242306.1 and WP_088242513.1